cuticular wax biosynthesis

Organism: Thellungiella parvula
Source: TparvulaCyc enzyme list, placed on PMN pathways by enzyme name (computationally predicted pathway/genome database)

Steps:
1. a very-long-chain fatty acyl-CoA + NADPH + H+ => a very-long-chain fatty aldehyde + coenzyme A + NADP+ (EC 1.2.1; RXN-1021)
   no enzyme is linked to this step in the database
2. a very-long-chain fatty aldehyde => an alkane + carbon monoxide (EC 4.1.99.5; RXN-1025)
   enzyme: fatty aldehyde decarbonylase, encoded by TP_UN1737_001, TP6G19480, TP1G00050, TP_UN0854_001
3. an alkane => a secondary alcohol (RXN-1022)
   enzyme: midchain alkane hydroxylase, encoded by TP3G27400, TP4G01000, TP4G02230, TP4G02250, TP7G12040, TP5G16830, TP1G38300, TP2G05710, TP2G05720, TP7G36370, TP7G36380, TP7G36390, TP7G36400, TP7G36410
4. a secondary alcohol + an oxidized electron carrier => a ketone + a reduced two electron carrier (EC 1.1.99; RXN-1023)
   no enzyme is linked to this step in the database
5. a very-long-chain fatty acyl-CoA + 2 NADPH + 2 H+ => a very-long-chain fatty alcohol + 2 NADP+ + coenzyme A (EC 1.2.1; RXNQT-4192)
   no enzyme is linked to this step in the database
6. a very-long-chain fatty alcohol + a long-chain fatty acyl-CoA => a wax ester + coenzyme A (EC 2.3.1.75; RXNQT-4193)
   no enzyme is linked to this step in the database

Genes (18): TP_UN1737_001, TP6G19480, TP1G00050, TP_UN0854_001, TP3G27400, TP4G01000, TP4G02230, TP4G02250, TP7G12040, TP5G16830, TP1G38300, TP2G05710, TP2G05720, TP7G36370, TP7G36380, TP7G36390, TP7G36400, TP7G36410

Identifier: PWY-282
Pathway class: Epidermal Structures; Fatty Acid and Lipid Biosynthesis
Linked pathways: a very-long-chain fatty acyl-CoA -> very long chain fatty acid biosynthesis I
Evidence in the reference record: experimental
References: PMID 10330468, 16980563, 18621978, 17905869

Summary (from the reference record of this pathway):
Above-ground epidermal surfaces of vascular plants are covered by a lipophilic layer known as the cuticle. Plant cuticles are composed of cutin (cutin biosynthesis) and cuticular wax. The major components of cuticular wax are very long chain fatty acids (chain length is greater than 18 carbon) and very long chain fatty acid derived aldehydes, alkanes, secondary alcohols, ketones, primary alcohols, and wax esters. The composition of cuticular wax varies among species and even within species in different tissues and at different developmental stages.
